Organism: Amycolatopsis acidiphila. Proteins placed by automatic annotation (unreviewed entries).

Other members. Genes: FNH06_10965 (A0A558AFT5)

Pathway: L-ascorbate biosynthesis (cofactor biosynthesis) in Amycolatopsis acidiphila.
